Cell cycle organisation > organelle division > mitochondrion and peroxisome division > dynamin-like protein (DRP3)
Chara braunii, MapMan bin assignment (PLAZA 5.0)

Identifier: 13.6.2.1
Parent bin: Cell cycle organisation > organelle division > mitochondrion and peroxisome division

Genes assigned to this bin (1):
- CBR_g56849
